CTP biosynthesis via de novo pathway in Trichophyton soudanense CBS 452.61

Class: Pyrimidine metabolism. Proteins placed by automatic annotation (unreviewed entries).

Sub-pathway: CTP from UDP
Step 2 of 2: CTP synthase (glutamine hydrolyzing) (EC 6.3.4.2). Genes: H105_02475 (A0A022Y0P4)
  UTP + L-glutamine + ATP + H2O = CTP + L-glutamate + ADP + phosphate + 2 H(+) [RHEA:26426]
